Organism: Ostreococcus lucimarinus
Source: MapMan bin assignment (Mercator4 X4, Ensembl Plants 39)

Genes assigned to this bin (1):
- OSTLU_29138 (predicted protein)

MapMan bin: Protein translocation > nucleus > nucleocytoplasmic transport > nuclear pore complex (NPC) > central subcomplex > NUP54 nucleoporin
Identifier: 23.5.1.1.6.4
Parent bin: Protein translocation > nucleus > nucleocytoplasmic transport > nuclear pore complex (NPC) > central subcomplex
